Chlorocyclohexane and chlorobenzene degradation - Paraburkholderia kirstenboschensis
KEGG pathway pkf00361
Organism: Paraburkholderia kirstenboschensis (Prokaryotes > Bacteria > Betaproteobacteria > Paraburkholderia)
The steps and any description are KEGG's general ones. This genome's genes are matched to them by orthology.
Class: Metabolism > Xenobiotics biodegradation and metabolism

[Reactions]
- 2-Chloromaleylacetate => 2-Maleylacetate. 2-Chloromaleylacetate + NADH <=> 2-Maleylacetate + NAD+ + Cl- (R05355, EC 1.3.1.32). Catalysed by maleylacetate reductase: RW095_29885.
- Benzene-1,2,4-triol => 2-Maleylacetate. Benzene-1,2,4-triol + Oxygen <=> 2-Maleylacetate (R03891, EC 1.13.11.37). Catalysed by hydroxyquinol 1,2-dioxygenase: RW095_29890.
- 2,5-Dichloro-carboxymethylenebut-2-en-4-olide => 2,5-Dichloro-4-oxohex-2-enedioate. 2,5-Dichloro-carboxymethylenebut-2-en-4-olide + H2O <=> 2,5-Dichloro-4-oxohex-2-enedioate (R06835, EC 3.1.1.45). Catalysed by carboxymethylenebutenolidase: RW095_16385, RW095_35790, RW095_13610.
- 2,5-Dichloro-4-oxohex-2-enedioate => 2-Chloro-3-oxoadipate. 2,5-Dichloro-4-oxohex-2-enedioate + 2 NADH + 2 H+ <=> 2-Chloro-3-oxoadipate + Hydrochloric acid + 2 NAD+ (R06848, EC 1.3.1.32). Catalysed by maleylacetate reductase: RW095_29885.
- Chloroacetic acid => Glycolate. Chloroacetic acid + H2O <=> Glycolate + Hydrochloric acid (R05287, EC 3.8.1.2, 3.8.1.3). Catalysed by 2-haloacid dehalogenase: RW095_25765, RW095_33220, RW095_09890, RW095_12290, RW095_12375; haloacetate dehalogenase: RW095_36060.
- cis-2-Chloro-4-carboxymethylenebut-2-en-1,4-olide => 2-Chloromaleylacetate. cis-2-Chloro-4-carboxymethylenebut-2-en-1,4-olide + H2O <=> 2-Chloromaleylacetate (R05511, EC 3.1.1.45). Catalysed by carboxymethylenebutenolidase: RW095_16385, RW095_35790, RW095_13610.
- trans-4-Carboxymethylenebut-2-en-4-olide => 2-Maleylacetate. trans-4-Carboxymethylenebut-2-en-4-olide + H2O <=> 2-Maleylacetate (R06838, EC 3.1.1.45). Catalysed by carboxymethylenebutenolidase: RW095_16385, RW095_35790, RW095_13610.
- 4-Chlorocatechol => 3-Chloro-cis,cis-muconate. 4-Chlorocatechol + Oxygen <=> 3-Chloro-cis,cis-muconate (R04258, EC 1.13.11.1). Catalysed by catechol 1,2-dioxygenase: catA (RW095_28350).
- cis-4-Carboxymethylenebut-2-en-4-olide => 2-Maleylacetate. cis-4-Carboxymethylenebut-2-en-4-olide + H2O <=> 2-Maleylacetate (R03893, EC 3.1.1.45). Catalysed by carboxymethylenebutenolidase: RW095_16385, RW095_35790, RW095_13610.
- 3-Chloro-cis,cis-muconate => Protoanemonin. 3-Chloro-cis,cis-muconate <=> Protoanemonin + Hydrochloric acid + CO2 (R05390, EC 5.5.1.1). Catalysed by muconate cycloisomerase: RW095_28340.
- Protoanemonin => cis-Acetylacrylate. Protoanemonin + H2O <=> cis-Acetylacrylate (R05510, EC 3.1.1.45). Catalysed by carboxymethylenebutenolidase: RW095_16385, RW095_35790, RW095_13610.
- Tetrachlorocatechol => Tetrachloro-cis,cis-muconate. Tetrachlorocatechol + Oxygen <=> Tetrachloro-cis,cis-muconate (R09134, EC 1.13.11.1). Catalysed by catechol 1,2-dioxygenase: catA.
- 2,3,5-Trichlorodienelactone => 2,3,5-Trichloromaleylacetate. 2,3,5-Trichlorodienelactone + H2O <=> 2,3,5-Trichloromaleylacetate (R09136, EC 3.1.1.45). Catalysed by carboxymethylenebutenolidase: RW095_16385, RW095_35790, RW095_13610.
- 2,3,5-Trichloromaleylacetate => 2,4-Dichloro-3-oxoadipate. 2,3,5-Trichloromaleylacetate + 2 NADH + 2 H+ <=> 2,4-Dichloro-3-oxoadipate + 2 NAD+ + Hydrochloric acid (R09137, EC 1.3.1.32). Catalysed by maleylacetate reductase: RW095_29885.
- 2,3,5-Trichloromaleylacetate => 2,4-Dichloro-3-oxoadipate. 2,3,5-Trichloromaleylacetate + 2 NADPH + 2 H+ <=> 2,4-Dichloro-3-oxoadipate + 2 NADP+ + Hydrochloric acid (R09138, EC 1.3.1.32). Catalysed by maleylacetate reductase: RW095_29885.
